Organism: Ananas comosus
Source: MapMan bin assignment (PLAZA 5.0)

Subgroup 1 (8):
LOC109714192, LOC109716966, Aco015418, Aco012020, Aco017048, Aco021652, Aco004417, Aco013070

Subgroup 2 (1):
- Aco023287

Subgroup 3 (2):
Aco002235, Aco008652

MapMan bin: Multi-process regulation > Rop-GTPase regulatory system > RopGEF guanine nucleotide exchange factor activities
Identifier: 27.4.3
Parent bin: Multi-process regulation > Rop-GTPase regulatory system
Child terms with annotated genes: Multi-process regulation > Rop-GTPase regulatory system > RopGEF guanine nucleotide exchange factor activities > exchange factor (PRONE) (8); Multi-process regulation > Rop-GTPase regulatory system > RopGEF guanine nucleotide exchange factor activities > exchange factor (DHR2) (1); Multi-process regulation > Rop-GTPase regulatory system > RopGEF guanine nucleotide exchange factor activities > exchange factor (SWAP70) (2)
